A KEGG organism pathway
Organism: Methylibium sp. Pch-M (Prokaryotes > Bacteria > Betaproteobacteria > Methylibium)
Projected from a reference pathway through KEGG orthologs, so not all of it need apply to this organism.
Only part of this genome's gene assignments is listed here.

Reaction sequence 1:
1. D-Fructose 6-phosphate + D-Glyceraldehyde 3-phosphate <=> D-Erythrose 4-phosphate + D-Xylulose 5-phosphate (R01067, EC 2.2.1.1). Catalysed by transketolase: tkt (C1M51_03685), tkt (C1M51_10480).
2. D-Erythrose 4-phosphate + D-Fructose 6-phosphate <=> Sedoheptulose 7-phosphate + D-Glyceraldehyde 3-phosphate. Sedoheptulose 7-phosphate + D-Glyceraldehyde 3-phosphate <=> D-Erythrose 4-phosphate + D-Fructose 6-phosphate (R08575, EC 2.2.1.2). Catalysed by transaldolase: tal (C1M51_05090).
3. Sedoheptulose 7-phosphate + D-Glyceraldehyde 3-phosphate <=> D-Ribose 5-phosphate + D-Xylulose 5-phosphate (R01641, EC 2.2.1.1). Catalysed by transketolase: tkt.
4. D-Xylulose 5-phosphate <=> D-Ribulose 5-phosphate. D-Ribulose 5-phosphate <=> D-Xylulose 5-phosphate (R01529, EC 5.1.3.1). Catalysed by ribulose-phosphate 3-epimerase: C1M51_03665, C1M51_07195.
5. D-Ribulose 5-phosphate <=> D-Ribose 5-phosphate. D-Ribose 5-phosphate <=> D-Ribulose 5-phosphate (R01056, EC 5.3.1.6). Catalysed by ribose 5-phosphate isomerase A: C1M51_17030.

Reaction sequence 2 (genes listed for only part of it):
1. beta-D-Glucose 6-phosphate => D-Glucono-1,5-lactone 6-phosphate. Reaction R02736 or R10907.
2. D-Glucono-1,5-lactone 6-phosphate => 6-Phospho-D-gluconate. Reaction R02035.
3. 6-Phospho-D-gluconate => D-Ribulose 5-phosphate. Reaction R01528 or R10221.
4. D-Ribulose 5-phosphate <=> D-Xylulose 5-phosphate. Reaction R01529 (C1M51_03665, C1M51_07195), as in step 4 of reaction sequence 1.
5. From the product of step 3: D-Ribulose 5-phosphate <=> D-Ribose 5-phosphate. Reaction R01056 (C1M51_17030), as in step 5 of reaction sequence 1.
6. D-Ribose 5-phosphate + D-Xylulose 5-phosphate <=> Sedoheptulose 7-phosphate + D-Glyceraldehyde 3-phosphate. Reaction R01641 (tkt), as in step 3 of reaction sequence 1.
7. Sedoheptulose 7-phosphate + D-Glyceraldehyde 3-phosphate <=> D-Erythrose 4-phosphate + D-Fructose 6-phosphate. Reaction R08575 (tal), as in step 2 of reaction sequence 1.
8. D-Erythrose 4-phosphate + D-Xylulose 5-phosphate <=> D-Fructose 6-phosphate + D-Glyceraldehyde 3-phosphate. Reaction R01067 (tkt), as in step 1 of reaction sequence 1.
9. D-Fructose 6-phosphate <=> alpha-D-Glucose 6-phosphate. alpha-D-Glucose 6-phosphate <=> D-Fructose 6-phosphate (R13199, EC 5.3.1.9). Catalysed by glucose-6-phosphate isomerase: C1M51_05085.
10. alpha-D-Glucose 6-phosphate <=> beta-D-Glucose 6-phosphate (R02739, EC 5.3.1.9). Catalysed by glucose-6-phosphate isomerase: C1M51_05085.

Reaction sequence 3 (genes listed for only part of it):
1. D-Ribulose 5-phosphate + Formaldehyde <=> D-arabino-Hex-3-ulose 6-phosphate. Reaction R05338.
2. D-arabino-Hex-3-ulose 6-phosphate <=> D-Fructose 6-phosphate. Reaction R05339.
3. D-Fructose 6-phosphate => D-Fructose 1,6-bisphosphate. ATP + D-Fructose 6-phosphate <=> ADP + D-Fructose 1,6-bisphosphate (R00756, EC 2.7.1.11). Catalysed by ATP-dependent phosphofructokinase / diphosphate-dependent phosphofructokinase: C1M51_03415.
4. D-Fructose 1,6-bisphosphate <=> D-Glyceraldehyde 3-phosphate. D-Fructose 1,6-bisphosphate <=> Glycerone phosphate + D-Glyceraldehyde 3-phosphate (R01068, EC 4.1.2.13). Catalysed by fructose-bisphosphate aldolase, class II: C1M51_03700, C1M51_10645.

Further reactions:
* D-Ribose 5-phosphate <=> 5-Phospho-alpha-D-ribose 1-diphosphate. ATP + D-Ribose 5-phosphate <=> AMP + 5-Phospho-alpha-D-ribose 1-diphosphate (R01049, EC 2.7.6.1). Catalysed by ribose-phosphate pyrophosphokinase: C1M51_05765.
* D-Glyceraldehyde => D-Glycerate. D-Glyceraldehyde + H2O + Oxidized ferredoxin <=> D-Glycerate + H+ + Reduced ferredoxin (R08571, EC 1.2.7.5). Catalysed by aldehyde:ferredoxin oxidoreductase: C1M51_15205.
* D-Fructose 6-phosphate <=> D-Fructose 1,6-bisphosphate. Diphosphate + D-Fructose 6-phosphate <=> Orthophosphate + D-Fructose 1,6-bisphosphate (R00764, EC 2.7.1.90). Catalysed by ATP-dependent phosphofructokinase / diphosphate-dependent phosphofructokinase: C1M51_03415.
* D-Fructose 1,6-bisphosphate => D-Fructose 6-phosphate. D-Fructose 1,6-bisphosphate + H2O <=> D-Fructose 6-phosphate + Orthophosphate (R00762, EC 3.1.3.11). Catalysed by fructose-1,6-bisphosphatase I / sedoheptulose-1,7-bisphosphatase: C1M51_00805, C1M51_03675; fructose-1,6-bisphosphatase I: C1M51_03410.
* alpha-D-Glucose 6-phosphate <=> beta-D-Fructose 6-phosphate (R02740, EC 5.3.1.9). Catalysed by glucose-6-phosphate isomerase: C1M51_05085.
* D-Gluconic acid <=> 2-Keto-D-gluconic acid. D-Gluconic acid + NADP+ <=> 2-Keto-D-gluconic acid + NADPH + H+ (R01739, EC 1.1.1.215). Catalysed by glyoxylate/hydroxypyruvate/2-ketogluconate reductase: C1M51_00655.
* D-Glycerate => 2-Phospho-D-glycerate. D-Glycerate + ATP <=> 2-Phospho-D-glycerate + ADP (R08572, EC 2.7.1.165). Catalysed by glycerate 2-kinase: C1M51_04370, C1M51_05940.
* D-Glucose => D-Glucono-1,5-lactone. D-Glucose + Ubiquinone <=> D-Glucono-1,5-lactone + Ubiquinol (R06620, EC 1.1.5.2). Catalysed by quinoprotein glucose dehydrogenase: C1M51_00250.

Name of this pathway: Pentose phosphate pathway - Methylibium sp. Pch-M
KEGG pathway metp00030
Class: Metabolism > Carbohydrate metabolism

Modules complete in this genome:
* PRPP biosynthesis, ribose-5P => PRPP (M00005)
* Pentose phosphate pathway, non-oxidative phase, fructose-6P => ribose-5P (M00007)
